Pentose phosphate pathway in Yarrowia lipolytica CLIB122
Subsystem of eciYali_batch (ecModels, model), a genome-scale metabolic model of Yarrowia lipolytica CLIB122. It holds 40 reactions and 20 genes.

1. deoxyribokinase (No1)
   ATP + 2-deoxy-D-ribose + 2.7233e-05 prot_Q6CEK6 → ADP + H+ + 2-deoxy-D-ribose 5-phosphate  (cytoplasm)
   Genes: YALI0B14927g

2. ribokinase (No1)
   ATP + D-ribose + 2.572e-05 prot_Q6CEK6 → ADP + H+ + ribose-5-phosphate  (cytoplasm)
   Genes: YALI0B14927g

3. phosphoribosylpyrophosphate synthetase (arm)
   ATP + ribose-5-phosphate → pmet_y000916  (cytoplasm)
   Genes: (YALI0E32351g and YALI0B00836g) or (YALI0F25047g and YALI0B13552g)

4. phosphoribosylpyrophosphate synthetase (No1)
   pmet_y000916 + 0.00042088 prot_Q6C3T1 + 0.00042088 prot_Q6CG51 → AMP + H+ + PRPP  (cytoplasm)
   Genes: YALI0E32351g and YALI0B00836g

5. phosphoribosylpyrophosphate synthetase (No2)
   pmet_y000916 + 0.00042088 prot_Q6C0G0 + 0.00042088 prot_Q6CER7 → AMP + H+ + PRPP  (cytoplasm)
   Genes: YALI0F25047g and YALI0B13552g

6. transketolase 1 (No1)
   D-xylulose 5-phosphate + ribose-5-phosphate + 2.851e-06 prot_Q6C6T4 → glyceraldehyde 3-phosphate + sedoheptulose 7-phosphate  (cytoplasm)
   Genes: YALI0E06479g

7. transaldolase (No1)
   glyceraldehyde 3-phosphate + sedoheptulose 7-phosphate + 2.1368e-05 prot_Q6C1K2 → D-erythrose 4-phosphate + D-fructose 6-phosphate  (cytoplasm)
   Genes: YALI0F15587g

8. transketolase 2 (No1)
   D-erythrose 4-phosphate + D-xylulose 5-phosphate + 2.851e-06 prot_Q6C6T4 → D-fructose 6-phosphate + glyceraldehyde 3-phosphate  (cytoplasm)
   Genes: YALI0E06479g

9. phosphofructokinase (No1)
   ATP + D-fructose 6-phosphate + 7.78089e-07 prot_P59680 → ADP + D-fructose 1,6-bisphosphate + H+  (cytoplasm)
   Genes: YALI0D16357g

10. fructose-bisphosphatase (No1)
   D-fructose 1,6-bisphosphate + H2O + 5.6689e-05 prot_Q6CGV1 → D-fructose 6-phosphate + phosphate  (cytoplasm)
   Genes: YALI0A15972g

11. glucose-6-phosphate isomerase (reversible) (No1)
   D-fructose 6-phosphate + 4.2735e-07 prot_Q6C2I1 → D-glucose 6-phosphate  (cytoplasm)
   Genes: YALI0F07711g

12. glucose 6-phosphate dehydrogenase (No1)
   D-glucose 6-phosphate + NADP(+) + 2.4691e-07 prot_Q6C4Y7 → 6-O-phosphono-D-glucono-1,5-lactone + H+ + NADPH  (cytoplasm)
   Genes: YALI0E22649g

13. 6-phosphogluconolactonase (arm)
   6-O-phosphono-D-glucono-1,5-lactone + H2O → pmet_y000091  (cytoplasm)
   Genes: YALI0C19085g or YALI0E11671g

14. 6-phosphogluconolactonase (No1)
   pmet_y000091 + 8.2268e-08 prot_Q6CBG4 → 6-phospho-D-gluconate + H+  (cytoplasm)
   Genes: YALI0C19085g

15. phosphogluconate dehydrogenase (No1)
   6-phospho-D-gluconate + NADP(+) + 3.8052e-06 prot_Q6CEH4 → CO2 + D-ribulose 5-phosphate + NADPH  (cytoplasm)
   Genes: YALI0B15598g

16. ribose-5-phosphate isomerase (No1)
   D-ribulose 5-phosphate + 0.00013889 prot_Q6CFH4 → ribose-5-phosphate  (cytoplasm)
   Genes: YALI0B06941g

17. phosphopentomutase (reversible) (arm)
   ribose-5-phosphate → pmet_y000907_REV  (cytoplasm)
   Genes: YALI0E02090g or YALI0E02244g

18. phosphopentomutase (reversible) (No1)
   0.00037538 prot_Q6C7B8 + pmet_y000907_REV → alpha-D-ribose 1-phosphate  (cytoplasm)
   Genes: YALI0E02090g

19. phosphopentomutase (arm)
   alpha-D-ribose 1-phosphate → pmet_y000907  (cytoplasm)
   Genes: YALI0E02090g or YALI0E02244g

20. phosphopentomutase (No1)
   0.00037538 prot_Q6C7B8 + pmet_y000907 → ribose-5-phosphate  (cytoplasm)
   Genes: YALI0E02090g

21. ribose-5-phosphate isomerase (reversible) (No1)
   ribose-5-phosphate + 8.0749e-08 prot_Q6CFH4 → D-ribulose 5-phosphate  (cytoplasm)
   Genes: YALI0B06941g

22. ribulose 5-phosphate 3-epimerase (No1)
   D-ribulose 5-phosphate + 2.1368e-07 prot_Q6CC71 → D-xylulose 5-phosphate  (cytoplasm)
   Genes: YALI0C11880g

23. ribulose 5-phosphate 3-epimerase (reversible) (No1)
   D-xylulose 5-phosphate + 2.1368e-07 prot_Q6CC71 → D-ribulose 5-phosphate  (cytoplasm)
   Genes: YALI0C11880g

24. phosphopentomutase (No2)
   pmet_y000907 + 0.00037538 prot_Q6C7B1 → ribose-5-phosphate  (cytoplasm)
   Genes: YALI0E02244g

25. phosphopentomutase (reversible) (No2)
   0.00037538 prot_Q6C7B1 + pmet_y000907_REV → alpha-D-ribose 1-phosphate  (cytoplasm)
   Genes: YALI0E02244g

26. 6-phosphogluconolactonase (No2)
   pmet_y000091 + 8.2268e-08 prot_Q6C682 → 6-phospho-D-gluconate + H+  (cytoplasm)
   Genes: YALI0E11671g

27. glucose-6-phosphate isomerase (No1)
   D-glucose 6-phosphate + 2.7778e-07 prot_Q6C2I1 → D-fructose 6-phosphate  (cytoplasm)
   Genes: YALI0F07711g

28. transaldolase (reversible) (No1)
   D-erythrose 4-phosphate + D-fructose 6-phosphate + 1.213e-05 prot_Q6C1K2 → glyceraldehyde 3-phosphate + sedoheptulose 7-phosphate  (cytoplasm)
   Genes: YALI0F15587g

29. fructose-bisphosphate aldolase (reversible) (No1)
   dihydroxyacetone phosphate + glyceraldehyde 3-phosphate + 0.13889 prot_Q6C4K5 → D-fructose 1,6-bisphosphate  (cytoplasm)
   Genes: YALI0E26004g

30. fructose-bisphosphate aldolase (No1)
   D-fructose 1,6-bisphosphate + 6.0386e-06 prot_Q6C4K5 → dihydroxyacetone phosphate + glyceraldehyde 3-phosphate  (cytoplasm)
   Genes: YALI0E26004g

31. D-fructose 1-phosphate D-glyceraldehyde-3-phosphate-lyase (reversible) (No1)
   D-glyceraldehyde + dihydroxyacetone phosphate + 0.13889 prot_Q6C4K5 → D-fructose 1-phosphate  (cytoplasm)
   Genes: YALI0E26004g

32. D-fructose 1-phosphate D-glyceraldehyde-3-phosphate-lyase (No1)
   D-fructose 1-phosphate + 4.5687e-05 prot_Q6C4K5 → D-glyceraldehyde + dihydroxyacetone phosphate  (cytoplasm)
   Genes: YALI0E26004g

33. sedoheptulose 1,7-bisphosphate D-glyceraldehyde-3-phosphate-lyase (reversible) (No1)
   D-erythrose 4-phosphate + dihydroxyacetone phosphate + 0.13889 prot_Q6C4K5 → sedoheptulose 1,7-bisphosphate  (cytoplasm)
   Genes: YALI0E26004g

34. sedoheptulose 1,7-bisphosphate D-glyceraldehyde-3-phosphate-lyase (No1)
   sedoheptulose 1,7-bisphosphate + 0.092593 prot_Q6C4K5 → D-erythrose 4-phosphate + dihydroxyacetone phosphate  (cytoplasm)
   Genes: YALI0E26004g

35. transketolase 1 (reversible) (No1)
   glyceraldehyde 3-phosphate + sedoheptulose 7-phosphate + 2.851e-06 prot_Q6C6T4 → D-xylulose 5-phosphate + ribose-5-phosphate  (cytoplasm)
   Genes: YALI0E06479g

36. transketolase 2 (reversible) (No1)
   D-fructose 6-phosphate + glyceraldehyde 3-phosphate + 2.851e-06 prot_Q6C6T4 → D-erythrose 4-phosphate + D-xylulose 5-phosphate  (cytoplasm)
   Genes: YALI0E06479g

37. phosphofructokinase (s7p) (No1)
   ATP + sedoheptulose 7-phosphate + 7.78089e-07 prot_P59680 → ADP + H+ + sedoheptulose 1,7-bisphosphate  (cytoplasm)
   Genes: YALI0D16357g

38. phosphoglucomutase (No1)
   D-glucose 6-phosphate + 0.00037538 prot_Q6C7B8 → D-glucose 1-phosphate  (cytoplasm)
   Genes: YALI0E02090g

39. phosphoglucomutase (reversible) (No1)
   D-glucose 1-phosphate + 0.00037538 prot_Q6C7B8 → D-glucose 6-phosphate  (cytoplasm)
   Genes: YALI0E02090g

40. ATP:D-Gluconate 6-phosphotransferase (No1)
   ATP + D-gluconate + 2.924e-05 prot_Q6C2H6 → 6-phospho-D-gluconate + ADP + H+  (cytoplasm)
   Genes: YALI0F07821g

Genes: YALI0C19085g, YALI0E11671g, YALI0E26004g, YALI0B14927g, YALI0A15972g, YALI0E22649g, YALI0F07711g, YALI0D16357g, YALI0E02090g, YALI0B15598g, YALI0E02244g, YALI0E32351g, YALI0B00836g, YALI0F25047g, YALI0B13552g, YALI0B06941g, YALI0C11880g, YALI0F15587g, YALI0E06479g, YALI0F07821g